A pathway in Bos taurus.

Interactions (the order is not curated; it follows the arrows of the diagram):
1. (WNT1, WNT3A, WNT8A) binds FZD3
2. FZD3 is required for (DVL3, DVL2, DVL1)
3. (DVL3, DVL2, DVL1) -| (AXIN2, AXIN1)
4. (AXIN2, AXIN1) is required for GSK3B
5. GSK3B -| CTNNB1
6. CTNNB1 binds (TCF7L1, TCF4)
7. (TCF7L1, TCF4) drives transcription or translation of GBX2
8. (TCF7L1, TCF4) drives transcription or translation of ZIC1
9. (TCF7L1, TCF4) drives transcription or translation of (PAX3, PAX7 (LOC536229))
10. (TCF7L1, TCF4) drives transcription or translation of MSX1
11. (TCF7L1, TCF4) drives transcription or translation of FOXD3
12. (TCF7L1, TCF4) drives transcription or translation of Snail/Slug (SNAI1, SNAI2)
13. (TCF7L1, TCF4) drives transcription or translation of ID1
14. (TCF7L1, TCF4) drives transcription or translation of SOX10
15. (TCF7L1, TCF4) drives transcription or translation of SOX9
16. GBX2 drives transcription or translation of (PAX3, PAX7 (LOC536229))
17. GBX2 drives transcription or translation of MSX1
18. (PAX3, PAX7 (LOC536229)) drives transcription or translation of FOXD3
19. (PAX3, PAX7 (LOC536229)) drives transcription or translation of Snail/Slug (SNAI1, SNAI2)
20. FOXD3 drives transcription or translation of TWIST1
21. FOXD3 drives transcription or translation of CDH2 (inhitory transcriptional regulation)
22. FOXD3 drives transcription or translation of ITGB1
23. FOXD3 drives transcription or translation of CDH7
24. Snail/Slug (SNAI1, SNAI2) drives transcription or translation of FOXD3
25. Snail/Slug (SNAI1, SNAI2) drives transcription or translation of TWIST1
26. Snail/Slug (SNAI1, SNAI2) drives transcription or translation of SOX10
27. Snail/Slug (SNAI1, SNAI2) drives transcription or translation of CDH6 (inhitory transcriptional regulation)
28. Snail/Slug (SNAI1, SNAI2) drives transcription or translation of CDH1 (inhitory transcriptional regulation)
29. SOX10 drives transcription or translation of FOXD3
30. SOX10 drives transcription or translation of Snail/Slug (SNAI1, SNAI2)
31. SOX10 drives transcription or translation of SOX9
32. SOX10 drives transcription or translation of CDH2 (inhitory transcriptional regulation)
33. SOX10 drives transcription or translation of ITGB1
34. SOX9 drives transcription or translation of Snail/Slug (SNAI1, SNAI2)
35. SOX9 drives transcription or translation of SOX10
36. MSX1 drives transcription or translation of ZIC1
37. MSX1 drives transcription or translation of TFAP2A
38. MSX1 drives transcription or translation of FOXD3
39. MSX1 drives transcription or translation of Snail/Slug (SNAI1, SNAI2)
40. ZIC1 drives transcription or translation of (PAX3, PAX7 (LOC536229))
41. ZIC1 drives transcription or translation of FOXD3
42. ZIC1 drives transcription or translation of ID1
43. ZIC1 drives transcription or translation of MYC
44. MYC drives transcription or translation of (PAX3, PAX7 (LOC536229))
45. MYC drives transcription or translation of MSX1
46. MYC drives transcription or translation of ID1
47. TFAP2A drives transcription or translation of (PAX3, PAX7 (LOC536229))
48. TFAP2A drives transcription or translation of MSX1
49. TFAP2A drives transcription or translation of Snail/Slug (SNAI1, SNAI2)
50. TFAP2A drives transcription or translation of ID1
51. TFAP2A drives transcription or translation of MYC
52. SOX10 drives transcription or translation of SOX10
53. (BMP7, BMP4) is linked to BMP4
54. BMP4 -> SMAD1
55. SMAD1 drives transcription or translation of ZIC1
56. SMAD1 drives transcription or translation of DLX5
57. SMAD1 drives transcription or translation of (PAX3, PAX7 (LOC536229))
58. SMAD1 drives transcription or translation of MSX1
59. SMAD1 drives transcription or translation of MSX2
60. SMAD1 drives transcription or translation of Snail/Slug (SNAI1, SNAI2)
61. SMAD1 drives transcription or translation of ID1
62. DLX5 drives transcription or translation of MSX1
63. (DLL3, DLL4, DLL1) binds (NOTCH1, NOTCH4, NOTCH2, NOTCH3)
64. (NOTCH1, NOTCH4, NOTCH2, NOTCH3) drives transcription or translation of MSX1
65. (NOTCH1, NOTCH4, NOTCH2, NOTCH3) drives transcription or translation of HEY2
66. (NOTCH1, NOTCH4, NOTCH2, NOTCH3) drives transcription or translation of TWIST1
67. (NOTCH1, NOTCH4, NOTCH2, NOTCH3) drives transcription or translation of SOX10
68. (NOTCH1, NOTCH4, NOTCH2, NOTCH3) drives transcription or translation of (HES5, HES1) (this step inhibits Sensory Neurons)
69. (NOTCH1, NOTCH4, NOTCH2, NOTCH3) drives transcription or translation of RBPJ
70. HEY2 drives transcription or translation of FOXD3
71. HEY2 drives transcription or translation of Snail/Slug (SNAI1, SNAI2)
72. (HES5, HES1) drives transcription or translation of GFAP
73. GFAP drives transcription or translation of Glia
74. RBPJ -> (HES5, HES1) (dashed line)
75. (HES5, HES1) drives transcription or translation of COL2A1
76. HOXA1 drives transcription or translation of ZIC1
77. HOXA1 drives transcription or translation of LHX5
78. HOXA1 drives transcription or translation of FOXD3
79. SOX5 drives transcription or translation of Snail/Slug (SNAI1, SNAI2)
80. SOX5 drives transcription or translation of RHOB
81. SOX5 drives transcription or translation of FOXD3 (inhitory transcriptional regulation)
82. SOX5 drives transcription or translation of SOX10 (inhitory transcriptional regulation)
83. FOXD3 drives transcription or translation of FOXD3 (inhitory transcriptional regulation)
84. FOXD3 drives transcription or translation of Snail/Slug (SNAI1, SNAI2) (inhitory transcriptional regulation)
85. MYB drives transcription or translation of SOX10
86. MYB drives transcription or translation of ETS1
87. ETS1 drives transcription or translation of SOX10
88. (FGF2, FGF8, FGF19) binds (FGFR1, FGFR2, FGFR3)
89. (FGFR1, FGFR2, FGFR3) -> Nuclear TFs
90. Nuclear TFs drives transcription or translation of ZIC1
91. Nuclear TFs drives transcription or translation of (PAX3, PAX7 (LOC536229))
92. Nuclear TFs drives transcription or translation of MSX1
93. Nuclear TFs drives transcription or translation of ZIC5
94. Nuclear TFs drives transcription or translation of Snail/Slug (SNAI1, SNAI2)
95. (NFKB1, NFKB2) drives transcription or translation of SOX10
96. (PAX3, PAX7 (LOC536229)) drives transcription or translation of SOX10
97. TFAP2A drives transcription or translation of SOX10
98. ID1 -| [Differentiation]
99. [Differentiation] drives transcription or translation of SOX10
100. [Differentiation] drives transcription or translation of SOX9
101. SOX10 drives transcription or translation of MITF
102. SOX10 drives transcription or translation of DCT
103. MITF drives transcription or translation of DCT
104. SOX9 drives transcription or translation of COL11A2
105. SOX9 drives transcription or translation of COL2A1
106. SOX9 drives transcription or translation of MIA
107. ISL1 drives transcription or translation of NEUROG1 (inhitory transcriptional regulation)
108. ISL1 drives transcription or translation of (LHX1, LHX2) (inhitory transcriptional regulation)
109. ISL1 drives transcription or translation of (OLIG1, OLIG2) (inhitory transcriptional regulation)
110. (LHX1, LHX2) drives transcription or translation of Sensory Neurons
111. (OLIG1, OLIG2) drives transcription or translation of Sensory Neurons
112. FOXD3 drives transcription or translation of PAX3 (inhitory transcriptional regulation)
113. PAX3 drives transcription or translation of MITF
114. MITF drives transcription or translation of Glia
115. (PAX3, PAX7 (LOC536229)) drives transcription or translation of MITF
116. SOX10 drives transcription or translation of NEUROG1
117. SOX10 drives transcription or translation of GJB1
118. SOX10 drives transcription or translation of ASCL1
119. SOX10 drives transcription or translation of MPZ
120. SOX10 drives transcription or translation of PHOX2B
121. SOX10 drives transcription or translation of PMP22
122. SOX10 drives transcription or translation of MBP
123. GJB1 drives transcription or translation of Glia
124. ASCL1 drives transcription or translation of Autonomic Nervous System
125. MPZ drives transcription or translation of Glia
126. PMP22 drives transcription or translation of Glia
127. MBP drives transcription or translation of Glia
128. SOX5 drives transcription or translation of COL2A1
129. SOX5 binds CTBP2
130. SOX5 binds (HDAC1, HDAC2, HDAC3, HDAC4, HDAC5, HDAC6, HDAC7, HDAC8, HDAC9, HDAC10, HDAC11)
131. CTBP2 drives transcription or translation of MITF (inhitory transcriptional regulation)
132. CTBP2 -| MITF
133. CTBP2 drives transcription or translation of DCT (inhitory transcriptional regulation)
134. (HDAC1, HDAC2, HDAC3, HDAC4, HDAC5, HDAC6, HDAC7, HDAC8, HDAC9, HDAC10, HDAC11) drives transcription or translation of MITF (inhitory transcriptional regulation)
135. (HDAC1, HDAC2, HDAC3, HDAC4, HDAC5, HDAC6, HDAC7, HDAC8, HDAC9, HDAC10, HDAC11) drives transcription or translation of DCT (inhitory transcriptional regulation)
136. HOXB1 drives transcription or translation of Glia

Also drawn, without a connecting line: PRTG; TBX6; TLX2; TFAP2B; DMBX1; HAND1; OLIG3

Genes and proteins (101): BMP7, RHOB, MYB, ITGB1, WNT1, TFAP2A, ZIC1, PAX3, LOC536229, DLX5, MSX1, MSX2, FOXD3, SNAI1, SNAI2, WNT3A, FZD3, GSK3B, CTNNB1, TCF7L1, TCF4, GBX2, AXIN2, AXIN1, DVL3, DVL2, DVL1, BMP4, SMAD1, ID1, NOTCH1, DLL3, NOTCH4, NOTCH2, DLL4, NOTCH3, DLL1, HEY2, TWIST1, SOX10, FGF2, HES5, HES1, RBPJ, FGFR1, FGFR2, FGFR3, ZIC5, MYC, SOX9, ISL1, CDH6, CDH2, CDH1, SOX5, ETS1, NFKB1, CDH7, NFKB2, NEUROG1, PHOX2B, GFAP, OLIG1, OLIG2, GJB1, ASCL1, MITF, PMP22, MPZ, MBP, LHX1, LHX2, FGF8, FGF19, HDAC1, HDAC2, HDAC3, HDAC4, HDAC5, HDAC6, HDAC7, HDAC8, HDAC9, HDAC10, HDAC11, CTBP2, DCT, COL2A1, COL11A2, MIA, WNT8A, HOXB1, PRTG, OLIG3, TBX6, HOXA1, LHX5, TLX2, TFAP2B, DMBX1, HAND1

This is the pathway: Neural crest differentiation
Organism: Bos taurus. WikiPathways WP2064.
This pathway was inferred from Homo sapiens pathway WP2064.gpml (WP2064_r137717) with a 98.0% conversion rate.
Classified as: regulatory pathway; neural crest derived neuron; migratory cranial neural crest cell

Gene regulatory network model of cranial neural crest cell (CNCC) development, adaped from PMID: 19575671. Most interactions in the model are proposed to regulate transcription of core factors involved involved in neural crest and downstream progenitor specification. Transcriptional regulation arrows are proposed to promote transcription, unless a graphical T-bar is present at the end of the arrow (commented to be inhibitors of transcriptional regulation). Additional gene information was obtained from http://www.ncbi.nlm.nih.gov/books/NBK53143

When citing this pathway, please reference the source publication (PMID: 19575671).

Proteins on this pathway have targeted assays available via the CPTAC Assay Portal

Linked pathways: Differentiation
Diagram labels: Neural plate border; Other Implicated; (intermed); (high); Delta; Premigratory CNCC; Epidermis; Neural plate; Mesoderm; Migratory CNCC; Neurons/glia; Melanocytes; Chondrocytes
Literature for components:
- WNT8A: PMID 14973296
- HOXB1: PMID 12815623
- PRTG: PMID 21108791
- OLIG3: PMID 15731351
- TBX6: PMID 20083100
- HOXA1: PMID 21784065
- TLX2: PMID 16402914
- TFAP2B: PMID 15944192
- DMBX1: PMID 16845469
- HAND1: PMID 16845469
References:
- Filippi A et al. (2005) The basic helix-loop-helix olig3 establishes the neural plate boundary of the trunk and is necessary for development of the dorsal spinal cord. Proc Natl Acad Sci U S A. PMID 15731351
- Ohtoshi A et al. (2006) Generation and maintenance of Dmbx1 gene-targeted mutant alleles. Mamm Genome. PMID 16845469
- Makki N et al. (2011) Identification of novel Hoxa1 downstream targets regulating hindbrain, neural crest and inner ear development. Dev Biol. PMID 21784065
- Knight RD et al. (2005) AP2-dependent signals from the ectoderm regulate craniofacial development in the zebrafish embryo. Development. PMID 15944192
- Borghini S et al. (2006) The TLX2 homeobox gene is a transcriptional target of PHOX2B in neural-crest-derived cells. Biochem J. PMID 16402914
- Betancur P et al. (2010) Assembling neural crest regulatory circuits into a gene regulatory network. Annu Rev Cell Dev Biol. PMID 19575671
- Takahashi KF et al. (2010) Protogenin, a new member of the immunoglobulin superfamily, is implicated in the development of the mouse lower first molar. BMC Dev Biol. PMID 21108791
- Arenkiel BR et al. (2003) Hoxb1 neural crest preferentially form glia of the PNS. Dev Dyn. PMID 12815623
- Callery EM et al. (2010) A divergent Tbx6-related gene and Tbx6 are both required for neural crest and intermediate mesoderm development in Xenopus. Dev Biol. PMID 20083100
- Lewis JL et al. (2004) Reiterated Wnt signaling during zebrafish neural crest development. Development. PMID 14973296